Organism: Marchantia polymorpha
Source: MapMan bin assignment (MapMan store resource 538)

Genes assigned to this bin (1):
- mapoly0102s0025

MapMan bin: Photosynthesis > photophosphorylation > photosystem I > PS-I complex > component PsaL
Identifier: 1.1.4.2.12
Parent bin: Photosynthesis > photophosphorylation > photosystem I > PS-I complex
